Pathway: Valine, leucine and isoleucine biosynthesis - Corynebacterium renale
KEGG pathway crl00290
Organism: Corynebacterium renale (Prokaryotes > Bacteria > Actinomycetota > Corynebacterium)
Derived from the reference map by orthology, which does not show that the pathway is active here.
Class: Metabolism > Amino acid metabolism

## Valine/isoleucine biosynthesis, pyruvate => valine / 2-oxobutanoate => isoleucine (module M00019, complete in this genome)
Step 1: Pyruvate => (S)-2-Acetolactate. (S)-2-Acetolactate + CO2 <=> 2 Pyruvate (R00226, EC 2.2.1.6). Catalysed by acetolactate synthase I/II/III large subunit: ilvB_1 (NCTC7448_00756), ilvB_2 (NCTC7448_01757); acetolactate synthase I/III small subunit: ilvH (NCTC7448_01758).
Step 2: (S)-2-Acetolactate <=> 3-Hydroxy-3-methyl-2-oxobutanoic acid (R05071, EC 1.1.1.86). Catalysed by ketol-acid reductoisomerase: ilvC (NCTC7448_01759).
Step 3: 3-Hydroxy-3-methyl-2-oxobutanoic acid <=> (R)-2,3-Dihydroxy-3-methylbutanoate. (R)-2,3-Dihydroxy-3-methylbutanoate + NADP+ <=> 3-Hydroxy-3-methyl-2-oxobutanoic acid + NADPH + H+ (R04440, EC 1.1.1.86). Catalysed by ketol-acid reductoisomerase: ilvC.
- Alternative to steps 2-3: (S)-2-Acetolactate => (R)-2,3-Dihydroxy-3-methylbutanoate. (R)-2,3-Dihydroxy-3-methylbutanoate + NADP+ <=> (S)-2-Acetolactate + NADPH + H+ (R04439, EC 1.1.1.86). Catalysed by ketol-acid reductoisomerase: ilvC.
Step 4: (R)-2,3-Dihydroxy-3-methylbutanoate => 3-Methyl-2-oxobutanoic acid. (R)-2,3-Dihydroxy-3-methylbutanoate <=> 3-Methyl-2-oxobutanoic acid + H2O (R04441, EC 4.2.1.9). Catalysed by dihydroxy-acid dehydratase: ilvD (NCTC7448_01754).
Step 5: 3-Methyl-2-oxobutanoic acid => L-Valine. L-Valine + 2-Oxoglutarate <=> 3-Methyl-2-oxobutanoic acid + L-Glutamate (R01214, EC 2.6.1.42). Catalysed by branched-chain amino acid aminotransferase: ilvE (NCTC7448_00047).
Step 6: New starting compound: 2-Oxobutanoate => (S)-2-Aceto-2-hydroxybutanoate. Pyruvate + 2-Oxobutanoate <=> (S)-2-Aceto-2-hydroxybutanoate + CO2 (R08648, EC 2.2.1.6). Catalysed by acetolactate synthase I/II/III large subunit: ilvB_1, ilvB_2; acetolactate synthase I/III small subunit: ilvH.
Step 7: (S)-2-Aceto-2-hydroxybutanoate <=> (R)-3-Hydroxy-3-methyl-2-oxopentanoate (R05069, EC 1.1.1.86). Catalysed by ketol-acid reductoisomerase: ilvC.
Step 8: (R)-3-Hydroxy-3-methyl-2-oxopentanoate <=> (R)-2,3-Dihydroxy-3-methylpentanoate. (R)-2,3-Dihydroxy-3-methylpentanoate + NADP+ <=> (R)-3-Hydroxy-3-methyl-2-oxopentanoate + NADPH + H+ (R05068, EC 1.1.1.86). Catalysed by ketol-acid reductoisomerase: ilvC.
Step 9: (R)-2,3-Dihydroxy-3-methylpentanoate => (S)-3-Methyl-2-oxopentanoic acid. (R)-2,3-Dihydroxy-3-methylpentanoate <=> (S)-3-Methyl-2-oxopentanoic acid + H2O (R05070, EC 4.2.1.9). Catalysed by dihydroxy-acid dehydratase: ilvD.
Step 10: (S)-3-Methyl-2-oxopentanoic acid => L-Isoleucine. L-Isoleucine + 2-Oxoglutarate <=> (S)-3-Methyl-2-oxopentanoic acid + L-Glutamate (R02199, EC 2.6.1.42). Catalysed by branched-chain amino acid aminotransferase: ilvE.

## Leucine biosynthesis, 2-oxoisovalerate => 2-oxoisocaproate (module M00432, complete in this genome)
Step 1: 3-Methyl-2-oxobutanoic acid + Acetyl-CoA => alpha-Isopropylmalate. alpha-Isopropylmalate + CoA <=> Acetyl-CoA + 3-Methyl-2-oxobutanoic acid + H2O (R01213, EC 2.3.3.13). Catalysed by 2-isopropylmalate synthase: leuA (NCTC7448_00982).
Step 2: alpha-Isopropylmalate <=> (2R,3S)-3-Isopropylmalate. alpha-Isopropylmalate <=> 2-Isopropylmaleate + H2O (R03968, EC 4.2.1.33). Catalysed by 3-isopropylmalate/(R)-2-methylmalate dehydratase large subunit: leuC (NCTC7448_01798); 3-isopropylmalate/(R)-2-methylmalate dehydratase small subunit: leuD (NCTC7448_01799). Then: (2R,3S)-3-Isopropylmalate <=> 2-Isopropylmaleate + H2O (R04001, EC 4.2.1.33). Catalysed by 3-isopropylmalate/(R)-2-methylmalate dehydratase large subunit: leuC; 3-isopropylmalate/(R)-2-methylmalate dehydratase small subunit: leuD.
Step 3: (2R,3S)-3-Isopropylmalate => 4-Methyl-2-oxopentanoate. (2R,3S)-3-Isopropylmalate + NAD+ <=> (2S)-2-Isopropyl-3-oxosuccinate + NADH + H+ (R04426, EC 1.1.1.85). Catalysed by 3-isopropylmalate dehydrogenase: leuB (NCTC7448_01763). Then: 4-Methyl-2-oxopentanoate + CO2 <=> (2S)-2-Isopropyl-3-oxosuccinate (R01652). Non-enzymatic.

## Isoleucine biosynthesis, pyruvate => 2-oxobutanoate (module M00535, partly present)
Step 1: Pyruvate => (R)-2-Methylmalate. Reaction R07399. No gene is listed for this step.
Step 2: (R)-2-Methylmalate => 2-Methylmaleate. (R)-2-Methylmalate <=> 2-Methylmaleate + H2O (R03896, EC 4.2.1.35). Catalysed by 3-isopropylmalate/(R)-2-methylmalate dehydratase large subunit: leuC; 3-isopropylmalate/(R)-2-methylmalate dehydratase small subunit: leuD.
Step 3: 2-Methylmaleate => D-erythro-3-Methylmalate. 2-Methylmaleate + H2O <=> D-erythro-3-Methylmalate (R03898, EC 4.2.1.35). Catalysed by 3-isopropylmalate/(R)-2-methylmalate dehydratase large subunit: leuC; 3-isopropylmalate/(R)-2-methylmalate dehydratase small subunit: leuD.
Step 4: D-erythro-3-Methylmalate => 2-Oxobutanoate. 2-Oxobutanoate + CO2 + NADH + H+ <=> D-erythro-3-Methylmalate + NAD+ (R00994, EC 1.1.1.85). Catalysed by 3-isopropylmalate dehydrogenase: leuB.

## Further reactions
- L-Threonine => 2-Oxobutanoate. L-Threonine <=> 2-Oxobutanoate + Ammonia (R00996, EC 4.3.1.19). Catalysed by threonine dehydratase: ilvA (NCTC7448_02217).
- 3-Methyl-2-oxobutanoic acid <=> L-Valine. L-Valine + Pyruvate <=> 3-Methyl-2-oxobutanoic acid + L-Alanine (R01215, EC 2.6.1.66). Catalysed by alanine-synthesizing transaminase: NCTC7448_00584.
- L-Leucine <=> 4-Methyl-2-oxopentanoate. L-Leucine + 2-Oxoglutarate <=> 4-Methyl-2-oxopentanoate + L-Glutamate (R01090, EC 2.6.1.42). Catalysed by branched-chain amino acid aminotransferase: ilvE.

## Modules complete in this genome
- Valine/isoleucine biosynthesis, pyruvate => valine / 2-oxobutanoate => isoleucine (M00019)
- Isoleucine biosynthesis, threonine => 2-oxobutanoate => isoleucine (M00570)
- Leucine biosynthesis, 2-oxoisovalerate => 2-oxoisocaproate (M00432)
